Organism: Flagellimonas hymeniacidonis. Proteins placed by automatic annotation (unreviewed entries).

Sub-pathway: phenylpyruvate from prephenate
Step 1 of 1: prephenate dehydratase (EC 4.2.1.51). Genes: FVB32_01255 (A0A5C8V4J7)
  prephenate + H(+) = 3-phenylpyruvate + CO2 + H2O [RHEA:21648]

Pathway: L-phenylalanine biosynthesis (amino-acid biosynthesis) in Flagellimonas hymeniacidonis.
